Clusters of the STRING functional association network
Organism: Cavia porcellus
Each line gives the genes, then the name.

H0UTL3_CAVPO, TIPARP, FGD2, MYADML2, H0UY14_CAVPO, TAGAP, CMTM5, CEP95, ZNF608, C12orf4, H0VCK0_CAVPO, SLC5A11, UHRF1BP1L, CCN1, RBMS1, MINAR2, CMTM7, RANBP3L, H0VTA0_CAVPO, CMTM4, CUNH1orf162, TMEM174, ARHGAP25, BARHL2, LOC100723351, Arhgap8, MOB3A, C1orf54, SLC5A10, RBMS2, ARHGAP24, TBCK, TMEM218, MYADM, PLD5, CMTM8, LHFPL4, CKLF, CCDC190, BEAN1, Crip1, CMTM6, SH3BGRL3, UBE3D, MOB3C, TLCD2, ARHGEF17 -> Mixed, incl. Marvel domain, and MOB kinase activator family
H0UTL3_CAVPO, TIPARP, FGD2, MYADML2, H0UY14_CAVPO, TAGAP, CMTM5, CEP95, ZNF608, SLC5A11, CCN1, RBMS1, CMTM7, RANBP3L, H0VTA0_CAVPO, CMTM4, CUNH1orf162, TMEM174, ARHGAP25, BARHL2, LOC100723351, Arhgap8, MOB3A, C1orf54, SLC5A10, RBMS2, ARHGAP24, TMEM218, MYADM, PLD5, CMTM8, LHFPL4, CKLF, BEAN1, Crip1, CMTM6, MOB3C, TLCD2, ARHGEF17 -> Mixed, incl. Marvel domain, and MOB kinase activator family
TIPARP, FGD2, MYADML2, H0UY14_CAVPO, TAGAP, CMTM5, CEP95, ZNF608, SLC5A11, CMTM7, RANBP3L, H0VTA0_CAVPO, CMTM4, TMEM174, ARHGAP25, BARHL2, LOC100723351, Arhgap8, MOB3A, SLC5A10, TMEM218, MYADM, PLD5, CMTM8, LHFPL4, CKLF, BEAN1, Crip1, CMTM6, MOB3C -> Mixed, incl. Marvel domain, and MOB kinase activator family
TIPARP, FGD2, MYADML2, TAGAP, CMTM5, CEP95, CMTM7, H0VTA0_CAVPO, CMTM4, TMEM174, LOC100723351, Arhgap8, MOB3A, SLC5A10, TMEM218, MYADM, CMTM8, CKLF, BEAN1, Crip1, CMTM6, MOB3C -> Mixed, incl. Marvel domain, and MOB kinase activator family
MYADML2, CMTM5, CMTM7, H0VTA0_CAVPO, CMTM4, MOB3A, TMEM218, CMTM8, CKLF, BEAN1, CMTM6, MOB3C -> Marvel domain, and MOB kinase activator family
CMTM5, CMTM7, CMTM8, CKLF, CMTM6 -> Marvel domain
TIPARP, TAGAP, CEP95, LOC100723351, MYADM -> Mixed, incl. Myeloid-associated differentiation marker-like, and WWE domain superfamily
ZNF608, SLC5A11, RANBP3L, BARHL2, PLD5, LHFPL4 -> Mixed, incl. Zinc finger protein 608/609, and Mesenchymal cell differentiation involved in bone development
H0UTL3_CAVPO, CCN1, CUNH1orf162, ARHGAP24, ARHGEF17 -> Mixed, incl. GDSL lipase/esterase, and Intussusceptive angiogenesis
C12orf4, H0VCK0_CAVPO, UHRF1BP1L, MINAR2, TBCK, CCDC190, SH3BGRL3, UBE3D -> Mixed, incl. Bridge-like lipid transfer protein family member 3A/B, and Major intrinsically disordered Notch2-binding receptor 1-like
H0UTN2_CAVPO, Uts2r, SMTNL2, OGFOD3, TMEM240, MISP3 -> Mixed, incl. Urotensin II receptor activity, and MISP/MISP3
H0UZ77_CAVPO, DCBLD1, TINAG, OR14I1, FOCAD, Fcrl6, HLX, TINAGL1, C9orf85, FAM83B -> Mixed, incl. Somatomedin B domain, and Phosphatidylinositol 3-kinase catalytic subunit binding
DCBLD1, TINAG, HLX, TINAGL1, FAM83B -> Somatomedin B domain, and Phosphatidylinositol 3-kinase catalytic subunit binding
MIDN, PRR7, LOC100725597, Cbarp, BRI3BP, ENSCPOP00000031372 -> Mixed, incl. Negative regulation of hexokinase activity, and Positive regulation of cysteine-type endopeptidase activity involved in apoptotic signaling pathway
ENOX2, CEP68, FAM71D, RNF222, R3HCC1L, R3HCC1, NEURL3, LOC100718426, CCDC182, FAM43A, MS4A5, SPRN, SSNA1, TUSC2, PRRT4, PRND, Tmem273, ENSCPOP00000028765, MLLT11, NUDT16L1, LOC100718706 -> Mixed, incl. Phosphate bond hydrolysis by NUDT proteins, and Coiled-coil domain-containing protein R3HC1/R3HCL
CEP68, FAM71D, LOC100718426, CCDC182, MS4A5, SSNA1, TUSC2, Tmem273, ENSCPOP00000028765, MLLT11, NUDT16L1, LOC100718706 -> Mixed, incl. ITP binding, and Centriole-centriole cohesion
LOC100718426, CCDC182, SSNA1, TUSC2, ENSCPOP00000028765, NUDT16L1, LOC100718706 -> Mixed, incl. ITP binding, and Neutrophil-mediated killing of gram-negative bacterium
CEP68, FAM71D, MS4A5, Tmem273, MLLT11 -> Mixed, incl. Putative WW-binding domain and destruction box, and Protein of unknown function (DUF3699)
ENOX2, R3HCC1L, R3HCC1, NEURL3, FAM43A -> Coiled-coil domain-containing protein R3HC1/R3HCL, and Neuralized
H0UTY3_CAVPO, DESI2, TMBIM6, SPATA2L, VPS9D1, MROH2B, TTC39B, MROH2A, Mroh7, MGRH, CCDC179, COX20, C11orf97, ENSCPOP00000025337, TEX49, SPATA33, Tmbim7p, MDFIC2, MROH1, ENSCPOP00000031741, ATP6V1FNB -> Mixed, incl. Maestro heat-like repeat-containing protein, and Bax inhibitor 1-related
H0UTY3_CAVPO, DESI2, TMBIM6, SPATA2L, VPS9D1, TTC39B, MGRH, CCDC179, COX20, SPATA33, Tmbim7p, ENSCPOP00000031741 -> Mixed, incl. Bax inhibitor 1-related, and PPPDE peptidase domain
H0UTY3_CAVPO, DESI2, TMBIM6, SPATA2L, VPS9D1, COX20, SPATA33 -> Mixed, incl. PPPDE peptidase domain, and Endoribonuclease inhibitor activity
TTC39B, MGRH, CCDC179, Tmbim7p, ENSCPOP00000031741 -> Mixed, incl. Inclusion body clearance protein Iml2/Tetratricopeptide repeat protein 39, and Bax inhibitor 1-related
C11orf97, ENSCPOP00000025337, TEX49, MDFIC2, ATP6V1FNB -> Mixed, incl. MyoD family inhibitor, and Ciliary base
HGF, LRIT3, MET, HGFAC, RIPK4, LOC100726809, HABP2, SVEP1, Mustn1, PTK7, COL22A1 -> Mixed, incl. MET Receptor Activation, and Lymph circulation
CCDC198, TMEM266, SLC35F4, C14orf93, Shb, TMEM268 -> Mixed, incl. Solute carrier family 35 member F3/F4, and Negative regulation of oocyte maturation
H0WD58_CAVPO, SMIM30, ENSCPOP00000027395, SMIM22, NBDY, Strit1, NCBP2AS2 -> Mixed, incl. Regulation of ATPase-coupled calcium transmembrane transporter activity, and Negative regulation of cytoplasmic mRNA processing body assembly
OBSL1, ENSCPOP00000022864, ENSCPOP00000024015, ENSCPOP00000024842, TCAP -> Titin-telethonin complex, and PPAK motif
LRIT3, RIPK4, HABP2, SVEP1, PTK7, COL22A1 -> Mixed, incl. Lymph circulation, and Peptidase S1A, coagulation factor VII/IX/X/C/Z
MYOT, MYOZ2, LMOD3, XIRP2, LDB3, LMOD2, CSRP3, SMPX, MYOM1, NRAP, NEBL -> Mixed, incl. Cardiac muscle thin filament assembly, and Tropomodulin
MYOZ2, LMOD2, CSRP3, SMPX, NRAP -> Muscle tendon junction, and Telethonin binding
ANKRD1, MYPN, H0VZE1_CAVPO, ANKRD2, ENSCPOP00000024251 -> Titin binding, and KN motif and ankyrin repeat domain-containing protein 1-4
TLN1, Lmo7, PIP5K1C, PDLIM7, PDLIM1, FERMT3, CTNNAL1, ILK, FERMT1, LPP, PARVB, PARVG, TLNRD1, Pdlim2, ZYX, PDLIM4, TLN2, RSU1, Fblim1, ACTN4, Lims1, FLNA, SORBS2, ACTN1, PARVA, PDLIM5, LIMS2, VCL, FERMT2 -> Mixed, incl. Cell-extracellular matrix interactions, and Alpha-catenin/vinculin-like superfamily
FERMT3, ILK, FERMT1, LPP, PARVB, PARVG, Pdlim2, PDLIM4, RSU1, Fblim1, Lims1, FLNA, PARVA, LIMS2, FERMT2 -> Cell-extracellular matrix interactions
ILK, PARVB, RSU1, Lims1, PARVA -> Parvin, and LIM and senescent cell antigen-like-containing domain protein 1-4-like
FERMT3, FERMT1, LPP, Fblim1, FLNA, FERMT2 -> Kindlin/fermitin, and Regulation of membrane repolarization during cardiac muscle cell action potential
TLN1, Lmo7, PIP5K1C, PDLIM7, PDLIM1, CTNNAL1, TLNRD1, ZYX, TLN2, ACTN4, SORBS2, ACTN1, PDLIM5, VCL -> Mixed, incl. Alpha-catenin/vinculin-like superfamily, and Domain of unknown function (DUF4749)
TLN1, PIP5K1C, PDLIM7, CTNNAL1, TLNRD1, TLN2, VCL -> Alpha-catenin/vinculin-like superfamily, and SEMA3A-Plexin repulsion signaling by inhibiting Integrin adhesion
Lmo7, PDLIM1, ZYX, ACTN4, ACTN1 -> EF-hand, Ca insensitive, and Domain of unknown function DUF4757
PHKG1, TRPV6, CALB1, DCX, PPP3CC, AIF1, JPH1, RCAN3, NFATC1, ASB11, PHKB, ASPH, PPP3CB, PSKH2, PPP3CA, HUNK, TESC, H0VKV0_CAVPO, CALML3, NFATC4, S100G, RYR1, H0VVE7_CAVPO, JPH2, JPH3, RHBDL3, ZBTB20, ZNF205, PHKG2, PVALB, LOC100721711, JPH4, PHKA2, NFATC3, CIB1, PHKA1, Fkbp1a, TRDN, FKBP1B, RYR2, RYR3, HPCA, Cabp1, FKBP3, PPP3R1, CASQ2, CASQ1 -> Mixed, incl. Junctional membrane complex, and calcineurin-NFAT signaling cascade
